# Carbohydrate metabolism > sorbitol metabolism > sorbitol dehydrogenase

Organism: Davidia involucrata
Source: MapMan bin assignment (PLAZA 5.0)

Genes assigned to this bin (3):
- Dinv28498
- Dinv28485
- Dinv35165

Identifier: 3.5.2
Parent bin: Carbohydrate metabolism > sorbitol metabolism
